Carbohydrate-active enzymes of one genome, by CAZy family (locus or protein name [GenBank protein]).
Glycoside Hydrolases (GH) in 15 proteins; GlycosylTransferases (GT) in 49 proteins; Carbohydrate Esterases (CE) in 1 proteins; Carbohydrate-Binding Modules (CBM) in 6 proteins

GH3
  GS512_07050 [QHH56884.1]
GH5
  GS512_18190 [QHH59114.1]
GH13
  GS512_11380 [QHH57680.1]
GH18
  GS512_15265 [QHH58381.1]
  GS512_08550 [QHH57160.1]
GH23
  GS512_14180 [QHH58189.1]
  GS512_18485 [QHH59168.1]
GH25
  GS512_05365 [QHH56578.1]
GH31
  GS512_05605 [QHH56626.1]
GH36
  GS512_05715 [QHH56648.1]
GH42
  GS512_00150 [QHH55653.1]
GH102
  GS512_15960 [QHH58505.1]
GH171
  GS512_15210 [QHH58372.1]
  GS512_09360 [QHH57313.1]
GHnc
  GS512_17190 [QHH58731.1]
GT2
  GS512_14895 [QHH58315.1]
  GS512_05140 [QHH56538.1]
  GS512_05490 [QHH56603.1]
  GS512_10505 [QHH57517.1]
  GS512_10550 [QHH57526.1]
  GS512_06500 [QHH56783.1]
  GS512_09085 [QHH57261.1]
  GS512_10545 [QHH57525.1]
  GS512_02300 [QHH56034.1]
  GS512_14820 [QHH58303.1]
  GS512_09500 [QHH57337.1]
  GS512_10515 [QHH57519.1]
  GS512_10540 [QHH57524.1]
  GS512_09580 [QHH57353.1]
  GS512_10655 [QHH57546.1]
  GS512_10810 [QHH57576.1]
  GS512_10510 [QHH57518.1]
GT4
  GS512_08710 [QHH57188.1]
  GS512_10620 [QHH57540.1]
  GS512_01015 [QHH55808.1]
  GS512_03175 [QHH56191.1]
  GS512_17080 [QHH58711.1]
  GS512_08105 [QHH57078.1]
  GS512_03010 [QHH56162.1]
  GS512_01025 [QHH55810.1]
  GS512_10595 [QHH57535.1]
  GS512_18035 [QHH59083.1]
  GS512_01020 [QHH55809.1]
GT9
  GS512_06575 [QHH56797.1]
  GS512_08705 [QHH57187.1]
GT19
  GS512_12895 (LpxB) [QHH57954.1]
GT26
  GS512_09515 [QHH57340.1]
GT28
  GS512_09270 [QHH57296.1]
GT30
  GS512_11325 [QHH57669.1]
GT51
  GS512_02755 [QHH56117.1]
  GS512_16085 [QHH58529.1]
  GS512_13100 [QHH57988.1]
  GS512_12350 [QHH57851.1]
  GS512_08640 (PbpC) [QHH58892.1]
  GS512_13240 [QHH58014.1]
GT89
  GS512_09560 [QHH57349.1]
  GS512_17520 [QHH58988.1]
GT119
  GS512_06340 (RodA) [QHH56754.1]
  GS512_09275 [QHH57297.1]
GT121
  GS512_08715 [QHH57189.1]
  GS512_09090 [QHH57262.1]
GTnc
  GS512_10575 [QHH57531.1]
  GS512_10565 [QHH57529.1]
  GS512_18030 [QHH59082.1]
CE11
  GS512_08135 [QHH57084.1]
CBM50
  GS512_07810 [QHH58882.1]
  GS512_05035 [QHH56518.1]
  GS512_16895 [QHH58674.1]
  GS512_01365 [QHH55865.1]
CBM50+CBM50
  GS512_13110 [QHH57990.1]
CBMnc
  GS512_09875 [QHH57408.1]

Together, these records describe Leptospira interrogans R7.